One subsystem of AGORA2 Pseudomonas alcaliphila 34, a genome-scale metabolic model of Pseudomonas alcaliphila 34, version 2.01: 18 reactions and 10 genes.
Reactions are grouped by the subsystem they have in other AGORA2 strains.

1. 8-amino-7-oxononanoate synthase, EC 2.3.1.47
   L-alanine + H+ + Pimeloyl-CoA <=> 8-Amino-7-oxononanoate + CO2 + CoA  (cytoplasm)

2. adenosylmethionine-8-amino-7-oxononanoate transaminase, EC 2.6.1.62
   8-Amino-7-oxononanoate + S-Adenosyl-L-methionine <=> S-Adenosyl-4-methylthio-2-oxobutanoate + 7,8-Diaminononanoate  (cytoplasm)
   Genes: 1248438.3.3950.peg

3. dethiobiotin synthase, EC 6.3.3.3
   ATP + CO2 + 7,8-Diaminononanoate => ADP + Dethiobiotin + 3 H+ + phosphate  (cytoplasm)
   Genes: 1248438.3.1094.peg

4. Biotin synthase, EC 2.8.1.6
   S-Adenosyl-L-methionine + Dethiobiotin + Sulfur => Biotin + 5-Deoxyadenosine + H+ + L-methionine  (cytoplasm)
   Genes: 1248438.3.1098.peg

5. 8-amino-7-oxononanoate synthase (pimeloyl-ACP), EC 2.3.1.47
   L-alanine + H+ + Pimeloyl-ACP <=> 8-Amino-7-oxononanoate + acyl carrier protein + CO2  (cytoplasm)
   Genes: 1248438.3.peg.1097

6. biotin-[acetyl-CoA-carboxylase] ligase, irreversible, EC 6.2.1.11, 6.3.4.9, 6.3.4.10, 6.3.4.11, 6.3.4.15
   Biotinyl-5-AMP + Diphosphate => ATP + Biotin + H+  (cytoplasm)
   Genes: g.25866.CDS.387 or g.25866.CDS.2365

7. biotin-carboxyl-carrier-protein:carbon-dioxide ligase (ADP-forming)
   Holocarboxylase (biotin covalent bound to Lys residue of apoC) + ATP + Bicarbonate => ADP + Carboxybiotin-carboxyl-carrier protein + H+ + phosphate  (cytoplasm)
   Genes: unknown gene and g.25866.CDS.4055 and unknown gene and g.25866.CDS.4968

8. Biotinidase (Biotin), EC 3.5.1.12
   Biocytin + H2O => Biotin + L-lysine  (cytoplasm)
   Genes: g.25866.CDS.3478

9. Malonyl-CoA methyltransferase BioC, EC 2.1.1.197
   S-Adenosyl-L-methionine + Malonyl-CoA => S-Adenosyl-L-homocysteine + Malonyl-CoA methyl ester  (cytoplasm)

10. Malonyl-CoA condensation catalyzed by FabH
   H+ + Malonyl-[acyl-carrier protein] + Malonyl-CoA methyl ester => 3-ketoglutaryl-ACP methyl ester + CO2 + CoA  (cytoplasm)

11. 3-ketoacyl-ACP-reductase (FabG)
   3-ketoglutaryl-ACP methyl ester + H+ + NADPH => 3-hydroxyglutaryl-ACP methyl ester + NADP+  (cytoplasm)

12. 3-hydroxyacyl-ACP-dehydratase (FabZ)
   3-hydroxyglutaryl-ACP methyl ester => Enoylglutaryl-ACP methyl ester + H2O  (cytoplasm)

13. Enoyl-ACP-reductase (FabI)
   Enoylglutaryl-ACP methyl ester + H+ + NADPH => Glutaryl-ACP methyl ester + NADP+  (cytoplasm)

14. Glutaryl-ACP condensation catalyzed by FabB or FabF
   Glutaryl-ACP methyl ester + H+ + Malonyl-[acyl-carrier protein] => 3-ketopimeloyl-ACP methyl ester + acyl carrier protein + CO2  (cytoplasm)

15. 3-ketoacyl-ACP-reductase (FabG)
   3-ketopimeloyl-ACP methyl ester + H+ + NADPH => 3-hydroxypimeloyl-ACP methyl ester + NADP+  (cytoplasm)

16. 3-hydroxyacyl-ACP-dehydratase (FabZ)
   3-hydroxypimeloyl-ACP methyl ester => Enoylpimeloyl-ACP methyl ester + H2O  (cytoplasm)

17. Enoyl-ACP-reductase (FabI)
   Enoylpimeloyl-ACP methyl ester + H+ + NADPH => NADP+ + Pimeloyl-ACP methyl ester  (cytoplasm)

18. Cleavage of ester from pimeloyl-ACP methyl ester (BioH), EC 3.1.1.85
   H2O + Pimeloyl-ACP methyl ester => H+ + methanol + Pimeloyl-ACP  (cytoplasm)
   Genes: 1248438.3.1096_5.peg

Subsystem: Biotin metabolism